Glycerophospholipid metabolism in Sphingomonas dokdonensis

Class: Membrane lipid metabolism. Proteins placed by automatic annotation (unreviewed entries).

Member: glycerol-3-phosphate dehydrogenase [NAD(P)(+)] (EC 1.1.1.94); glycerol-3-phosphate dehydrogenase (NAD(+)) (EC 1.1.1.8). Genes: gpsA (SPDO_27950, A0A245ZFA4)
  sn-glycerol 3-phosphate + NAD(+) = dihydroxyacetone phosphate + NADH + H(+) [RHEA:11092]
  sn-glycerol 3-phosphate + NADP(+) = dihydroxyacetone phosphate + NADPH + H(+) [RHEA:11096]
